# Protein biosynthesis

Organism: Lolium perenne
Source: MapMan bin assignment (PLAZA 5.0)

Protein biosynthesis > ribosome biogenesis (250):
V3.Lp_chr1_0G11514, V3.Lp_chr1_0G11654, V3.Lp_chr1_0G11716, V3.Lp_chr1_0G13962, V3.Lp_chr1_0G14926, V3.Lp_chr1_0G14998, V3.Lp_chr1_0G15030, V3.Lp_chr1_0G16030, V3.Lp_chr1_0G16932, V3.Lp_chr1_0G17640, V3.Lp_chr1_0G1800, V3.Lp_chr1_0G3266, V3.Lp_chr1_0G3784, V3.Lp_chr1_0G4386, V3.Lp_chr1_0G4562, V3.Lp_chr1_0G5816, V3.Lp_chr1_0G6214, V3.Lp_chr1_0G6732, V3.Lp_chr1_0G6766, V3.Lp_chr1_0G6926, V3.Lp_chr1_0G8010, V3.Lp_chr1_0G8144, V3.Lp_chr1_0G8186, V3.Lp_chr1_0G9168, V3.Lp_chr2_0G10294,
V3.Lp_chr2_0G10520, V3.Lp_chr2_0G10548, V3.Lp_chr2_0G10960, V3.Lp_chr2_0G11274, V3.Lp_chr2_0G13472, V3.Lp_chr2_0G14118, V3.Lp_chr2_0G14182, V3.Lp_chr2_0G142, V3.Lp_chr2_0G14418, V3.Lp_chr2_0G14468, V3.Lp_chr2_0G15058, V3.Lp_chr2_0G16000, V3.Lp_chr2_0G16806, V3.Lp_chr2_0G17950, V3.Lp_chr2_0G18624, V3.Lp_chr2_0G18758, V3.Lp_chr2_0G19948, V3.Lp_chr2_0G20268, V3.Lp_chr2_0G20426, V3.Lp_chr2_0G20708, V3.Lp_chr2_0G20956, V3.Lp_chr2_0G21030, V3.Lp_chr2_0G22122, V3.Lp_chr2_0G23290, V3.Lp_chr2_0G2356,
V3.Lp_chr2_0G2410, V3.Lp_chr2_0G2620, V3.Lp_chr2_0G2790, V3.Lp_chr2_0G2838, V3.Lp_chr2_0G2908, V3.Lp_chr2_0G2926, V3.Lp_chr2_0G3474, V3.Lp_chr2_0G3834, V3.Lp_chr2_0G3836, V3.Lp_chr2_0G4066, V3.Lp_chr2_0G4222, V3.Lp_chr2_0G4354, V3.Lp_chr2_0G4726, V3.Lp_chr2_0G5018, V3.Lp_chr2_0G5168, V3.Lp_chr2_0G5180, V3.Lp_chr2_0G52, V3.Lp_chr2_0G5484, V3.Lp_chr2_0G5542, V3.Lp_chr2_0G6306, V3.Lp_chr2_0G7262, V3.Lp_chr2_0G7726, V3.Lp_chr2_0G8012, V3.Lp_chr2_0G8088, V3.Lp_chr2_0G8522,
V3.Lp_chr2_0G9186, V3.Lp_chr2_0G9574, V3.Lp_chr2_0G9592, V3.Lp_chr3_0G10862, V3.Lp_chr3_0G11324, V3.Lp_chr3_0G11570, V3.Lp_chr3_0G14498, V3.Lp_chr3_0G14630, V3.Lp_chr3_0G14980, V3.Lp_chr3_0G15506, V3.Lp_chr3_0G15632, V3.Lp_chr3_0G17096, V3.Lp_chr3_0G17624, V3.Lp_chr3_0G17936, V3.Lp_chr3_0G17942, V3.Lp_chr3_0G18240, V3.Lp_chr3_0G18406, V3.Lp_chr3_0G18532, V3.Lp_chr3_0G18558, V3.Lp_chr3_0G20132, V3.Lp_chr3_0G20330, V3.Lp_chr3_0G21444, V3.Lp_chr3_0G2178, V3.Lp_chr3_0G24692, V3.Lp_chr3_0G25354,
V3.Lp_chr3_0G7954, V3.Lp_chr3_0G8602, V3.Lp_chr3_0G8670, V3.Lp_chr3_0G8840, V3.Lp_chr3_0G8926, V3.Lp_chr3_0G9090, V3.Lp_chr3_0G9120, V3.Lp_chr3_0G9142, V3.Lp_chr4_0G10392, V3.Lp_chr4_0G10946, V3.Lp_chr4_0G11948, V3.Lp_chr4_0G12088, V3.Lp_chr4_0G12886, V3.Lp_chr4_0G14784, V3.Lp_chr4_0G16232, V3.Lp_chr4_0G17598, V3.Lp_chr4_0G17626, V3.Lp_chr4_0G17946, V3.Lp_chr4_0G18128, V3.Lp_chr4_0G18314, V3.Lp_chr4_0G1850, V3.Lp_chr4_0G18718, V3.Lp_chr4_0G20408, V3.Lp_chr4_0G20518, V3.Lp_chr4_0G20526,
V3.Lp_chr4_0G20704, V3.Lp_chr4_0G20728, V3.Lp_chr4_0G20780, V3.Lp_chr4_0G20820, V3.Lp_chr4_0G21124, V3.Lp_chr4_0G2158, V3.Lp_chr4_0G21898, V3.Lp_chr4_0G22140, V3.Lp_chr4_0G22390, V3.Lp_chr4_0G22920, V3.Lp_chr4_0G23422, V3.Lp_chr4_0G23578, V3.Lp_chr4_0G23880, V3.Lp_chr4_0G24142, V3.Lp_chr4_0G24374, V3.Lp_chr4_0G2470, V3.Lp_chr4_0G24768, V3.Lp_chr4_0G25112, V3.Lp_chr4_0G26184, V3.Lp_chr4_0G26234, V3.Lp_chr4_0G2678, V3.Lp_chr4_0G27536, V3.Lp_chr4_0G27690, V3.Lp_chr4_0G2840, V3.Lp_chr4_0G3116,
V3.Lp_chr4_0G3158, V3.Lp_chr4_0G3362, V3.Lp_chr4_0G3396, V3.Lp_chr4_0G3532, V3.Lp_chr4_0G3610, V3.Lp_chr4_0G4354, V3.Lp_chr4_0G5244, V3.Lp_chr4_0G5910, V3.Lp_chr4_0G7524, V3.Lp_chr4_0G8738, V3.Lp_chr4_0G8844, V3.Lp_chr4_0G8892, V3.Lp_chr4_0G9182, V3.Lp_chr4_0G9482, V3.Lp_chr4_0G9498, V3.Lp_chr4_0G9512, V3.Lp_chr5_0G10276, V3.Lp_chr5_0G10374, V3.Lp_chr5_0G1040, V3.Lp_chr5_0G10942, V3.Lp_chr5_0G13398, V3.Lp_chr5_0G13626, V3.Lp_chr5_0G14234, V3.Lp_chr5_0G15300, V3.Lp_chr5_0G15862,
V3.Lp_chr5_0G16188, V3.Lp_chr5_0G17402, V3.Lp_chr5_0G18868, V3.Lp_chr5_0G2216, V3.Lp_chr5_0G2564, V3.Lp_chr5_0G2668, V3.Lp_chr5_0G5626, V3.Lp_chr5_0G6828, V3.Lp_chr5_0G7114, V3.Lp_chr5_0G7162, V3.Lp_chr5_0G7266, V3.Lp_chr5_0G802, V3.Lp_chr5_0G8188, V3.Lp_chr5_0G8454, V3.Lp_chr5_0G8944, V3.Lp_chr5_0G9288, V3.Lp_chr5_0G9294, V3.Lp_chr5_0G9322, V3.Lp_chr6_0G10782, V3.Lp_chr6_0G10986, V3.Lp_chr6_0G11362, V3.Lp_chr6_0G11806, V3.Lp_chr6_0G14022, V3.Lp_chr6_0G14628, V3.Lp_chr6_0G14806,
V3.Lp_chr6_0G1502, V3.Lp_chr6_0G15038, V3.Lp_chr6_0G17912, V3.Lp_chr6_0G18658, V3.Lp_chr6_0G19148, V3.Lp_chr6_0G19650, V3.Lp_chr6_0G20202, V3.Lp_chr6_0G20204, V3.Lp_chr6_0G2456, V3.Lp_chr6_0G300, V3.Lp_chr6_0G5216, V3.Lp_chr6_0G7292, V3.Lp_chr6_0G7538, V3.Lp_chr6_0G7596, V3.Lp_chr6_0G8228, V3.Lp_chr7_0.1G1094, V3.Lp_chr7_0.1G11056, V3.Lp_chr7_0.1G11168, V3.Lp_chr7_0.1G12064, V3.Lp_chr7_0.1G12230, V3.Lp_chr7_0.1G1316, V3.Lp_chr7_0.1G164, V3.Lp_chr7_0.1G1744, V3.Lp_chr7_0.1G3660, V3.Lp_chr7_0.1G3954,
V3.Lp_chr7_0.1G3992, V3.Lp_chr7_0.1G4110, V3.Lp_chr7_0.1G4132, V3.Lp_chr7_0.1G4450, V3.Lp_chr7_0.1G4606, V3.Lp_chr7_0.1G4776, V3.Lp_chr7_0.1G5460, V3.Lp_chr7_0.1G5838, V3.Lp_chr7_0.1G6294, V3.Lp_chr7_0.1G638, V3.Lp_chr7_0.1G6494, V3.Lp_chr7_0.1G6698, V3.Lp_chr7_0.1G6864, V3.Lp_chr7_0.1G716, V3.Lp_chr7_0.1G7252, V3.Lp_chr7_0.1G7538, V3.Lp_chr7_0.1G7734, V3.Lp_chr7_0.1G7746, V3.Lp_chr7_0.1G7754, V3.Lp_chr7_0.1G8322, V3.Lp_chr7_0.1G8550, V3.Lp_chr7_0.1G8554, V3.Lp_scaffold_1003G4, V3.Lp_scaffold_698G28, V3.Lp_scaffold_698G38

Protein biosynthesis > aminoacyl-tRNA synthetase activities (75):
V3.Lp_chr2_0G24656, V3.Lp_chr3_0G10404, V3.Lp_chr4_0G23420, V3.Lp_chr1_0G11090, V3.Lp_chr4_0G1872, V3.Lp_chr3_0G7952, V3.Lp_chr5_0G17612, V3.Lp_chr7_0.1G2606, V3.Lp_chr1_0G4452, V3.Lp_chr3_0G25980, V3.Lp_chr6_0G14998, V3.Lp_chr6_0G1700, V3.Lp_chr4_0G24450, V3.Lp_chr3_0G8592, V3.Lp_chr4_0G16732, V3.Lp_chr5_0G7050, V3.Lp_chr3_0G9088, V3.Lp_chr2_0G8592, V3.Lp_chr4_0G3820, V3.Lp_chr4_0G21290, V3.Lp_chr3_0G26330, V3.Lp_chr7_0.1G6596, V3.Lp_chr5_0G4462, V3.Lp_chr7_0.1G8556, V3.Lp_chr5_0G6004,
V3.Lp_chr6_0G16682, V3.Lp_chr1_0G13598, V3.Lp_chr3_0G8954, V3.Lp_chr4_0G26694, V3.Lp_chr5_0G9350, V3.Lp_chr6_0G14684, V3.Lp_chr4_0G4180, V3.Lp_chr6_0G9168, V3.Lp_chr4_0G3810, V3.Lp_chr3_0G25942, V3.Lp_chr4_0G3816, V3.Lp_chr1_0G8362, V3.Lp_chr7_0.1G2530, V3.Lp_chr2_0G1060, V3.Lp_chr7_0.1G44, V3.Lp_chr2_0G22624, V3.Lp_chr4_0G7636, V3.Lp_chr4_0G29728, V3.Lp_chr1_0G9532, V3.Lp_chr2_0G11548, V3.Lp_chr1_0G6620, V3.Lp_chr5_0G14400, V3.Lp_chr3_0G5840, V3.Lp_chr6_0G11010, V3.Lp_chr2_0G564,
V3.Lp_chr2_0G11658, V3.Lp_chr3_0G4166, V3.Lp_chr3_0G9218, V3.Lp_chr4_0G8710, V3.Lp_chr2_0G15312, V3.Lp_chr1_0G3792, V3.Lp_chr3_0G1752, V3.Lp_chr6_0G5674, V3.Lp_chr5_0G4766, V3.Lp_chr7_0.1G4164, V3.Lp_chr2_0G15038, V3.Lp_chr5_0G14414, V3.Lp_chr4_0G14792, V3.Lp_chr3_0G17880, V3.Lp_chr5_0G5158, V3.Lp_chr2_0G12808, V3.Lp_chr6_0G10322, V3.Lp_chr6_0G10062, V3.Lp_chr5_0G15278, V3.Lp_chr6_0G776, V3.Lp_chr5_0G4930, V3.Lp_chr6_0G20512, V3.Lp_chr3_0G17322, V3.Lp_chr1_0G8078, V3.Lp_chr6_0G17548

Protein biosynthesis > mRNA quality control (42):
V3.Lp_chr1_0G13604, V3.Lp_chr1_0G14764, V3.Lp_chr1_0G15746, V3.Lp_chr1_0G19330, V3.Lp_chr1_0G2986, V3.Lp_chr2_0G17138, V3.Lp_chr2_0G18100, V3.Lp_chr2_0G19562, V3.Lp_chr2_0G20386, V3.Lp_chr2_0G23204, V3.Lp_chr2_0G24468, V3.Lp_chr2_0G24476, V3.Lp_chr2_0G4472, V3.Lp_chr2_0G4492, V3.Lp_chr2_0G5872, V3.Lp_chr2_0G802, V3.Lp_chr2_0G8380, V3.Lp_chr3_0G15302, V3.Lp_chr3_0G15720, V3.Lp_chr3_0G15948, V3.Lp_chr3_0G16198, V3.Lp_chr3_0G16296, V3.Lp_chr3_0G23816, V3.Lp_chr3_0G24998, V3.Lp_chr4_0G18284,
V3.Lp_chr4_0G18898, V3.Lp_chr4_0G22818, V3.Lp_chr4_0G5866, V3.Lp_chr4_0G7348, V3.Lp_chr4_0G7386, V3.Lp_chr5_0G15872, V3.Lp_chr5_0G16532, V3.Lp_chr5_0G18590, V3.Lp_chr5_0G4144, V3.Lp_chr5_0G772, V3.Lp_chr5_0G9944, V3.Lp_chr6_0G12142, V3.Lp_chr6_0G16030, V3.Lp_chr6_0G19020, V3.Lp_chr6_0G20840, V3.Lp_chr6_0G3848, V3.Lp_scaffold_817G8

Protein biosynthesis > translation initiation (60):
V3.Lp_chr2_0G10178, V3.Lp_chr6_0G11428, V3.Lp_chr6_0G18076, V3.Lp_chr6_0G18082, V3.Lp_chr2_0G17352, V3.Lp_chr2_0G15868, V3.Lp_chr6_0G18074, V3.Lp_chr2_0G11316, V3.Lp_chr4_0G9040, V3.Lp_chr2_0G17572, V3.Lp_chr4_0G25110, V3.Lp_chr1_0G17560, V3.Lp_chr4_0G4644, V3.Lp_chr2_0G1684, V3.Lp_chr2_0G7602, V3.Lp_chr4_0G21082, V3.Lp_chr5_0G13256, V3.Lp_chr4_0G6558, V3.Lp_chr5_0G6532, V3.Lp_chr6_0G2964, V3.Lp_chr2_0G18630, V3.Lp_chr3_0G26404, V3.Lp_chr2_0G7016, V3.Lp_chr5_0G5530, V3.Lp_chr6_0G1532,
V3.Lp_chr6_0G18080, V3.Lp_chr4_0G22444, V3.Lp_chr6_0G20700, V3.Lp_chr3_0G19080, V3.Lp_chr6_0G6190, V3.Lp_chr1_0G19806, V3.Lp_chr2_0G21636, V3.Lp_chr6_0G9558, V3.Lp_chr6_0G18078, V3.Lp_chr4_0G19140, V3.Lp_chr1_0G5768, V3.Lp_chr1_0G18464, V3.Lp_chr7_0.1G5544, V3.Lp_chr4_0G15686, V3.Lp_chr1_0G16760, V3.Lp_chr6_0G15024, V3.Lp_chr3_0G5660, V3.Lp_chr2_0G17720, V3.Lp_chr6_0G9560, V3.Lp_chr4_0G14776, V3.Lp_chr7_0.1G10596, V3.Lp_chr4_0G27134, V3.Lp_chr2_0G14444, V3.Lp_chr5_0G9900, V3.Lp_chr2_0G544,
V3.Lp_chr5_0G9172, V3.Lp_chr6_0G19702, V3.Lp_chr7_0.1G8552, V3.Lp_chr7_0.1G8486, V3.Lp_chr4_0G9116, V3.Lp_chr3_0G2182, V3.Lp_chr3_0G6730, V3.Lp_chr7_0.1G4988, V3.Lp_chr6_0G2720, V3.Lp_chr4_0G14816

Protein biosynthesis > translation elongation (27):
V3.Lp_chr2_0G12796, V3.Lp_chr2_0G21628, V3.Lp_chr2_0G2412, V3.Lp_chr2_0G5100, V3.Lp_chr2_0G5666, V3.Lp_chr2_0G600, V3.Lp_chr2_0G626, V3.Lp_chr3_0G13830, V3.Lp_chr4_0G10314, V3.Lp_chr4_0G17852, V3.Lp_chr4_0G19596, V3.Lp_chr4_0G19622, V3.Lp_chr4_0G20578, V3.Lp_chr4_0G2060, V3.Lp_chr4_0G3882, V3.Lp_chr4_0G5774, V3.Lp_chr4_0G5778, V3.Lp_chr4_0G7462, V3.Lp_chr4_0G9376, V3.Lp_chr5_0G14412, V3.Lp_chr5_0G5370, V3.Lp_chr6_0G19240, V3.Lp_chr6_0G19914, V3.Lp_chr6_0G3760, V3.Lp_chr6_0G6978,
V3.Lp_chr7_0.1G3646, V3.Lp_chr7_0.1G9288

Protein biosynthesis > translation termination (4):
V3.Lp_chr2_0G24650, V3.Lp_chr6_0G7828, V3.Lp_chr4_0G16322, V3.Lp_chr1_0G12634

Protein biosynthesis > organelle machinery (158):
V3.Lp_chr4_0G2858, V3.Lp_scaffold_4559G6, V3.Lp_chr4_0G16214, V3.Lp_chr6_0G13190, V3.Lp_scaffold_4559G22, V3.Lp_chr2_0G16092, V3.Lp_chr2_0G14548, V3.Lp_chr2_0G106, V3.Lp_chr6_0G19136, V3.Lp_chr4_0G8166, V3.Lp_chr6_0G20462, V3.Lp_chr4_0G6124, V3.Lp_chr7_0.1G1208, V3.Lp_chr3_0G14986, V3.Lp_chr7_0.1G1246, V3.Lp_chr2_0G24016, V3.Lp_scaffold_5331G30, V3.Lp_chr6_0G1478, V3.Lp_chr7_0.1G9604, V3.Lp_chr1_0G13318, V3.Lp_chr7_0.1G94, V3.Lp_scaffold_891G18, V3.Lp_chr7_0.1G1184, V3.Lp_chr6_0G12702, V3.Lp_chr3_0G5850,
V3.Lp_chr3_0G13650, V3.Lp_chr4_0G24526, V3.Lp_chr2_0G5384, V3.Lp_chr5_0G12312, V3.Lp_chr3_0G14766, V3.Lp_chr6_0G14720, V3.Lp_scaffold_821G12, V3.Lp_chr5_0G16346, V3.Lp_chr2_0G17294, V3.Lp_chr5_0G4962, V3.Lp_chr1_0G13152, V3.Lp_chr1_0G16386, V3.Lp_chr2_0G20826, V3.Lp_scaffold_5331G40, V3.Lp_chr3_0G9748, V3.Lp_chr4_0G838, V3.Lp_scaffold_4807G4, V3.Lp_scaffold_891G40, V3.Lp_chr7_0.1G11936, V3.Lp_chr7_0.1G8514, V3.Lp_chr3_0G24, V3.Lp_chr4_0G25886, V3.Lp_chr2_0G6410, V3.Lp_chr7_0.1G1198, V3.Lp_chr4_0G2284,
V3.Lp_chr7_0.1G6998, V3.Lp_chr4_0G1180, V3.Lp_chr1_0G18748, V3.Lp_chr7_0.1G6198, V3.Lp_scaffold_5331G10, V3.Lp_chr2_0G7356, V3.Lp_chr1_0G6528, V3.Lp_chr4_0G20344, V3.Lp_scaffold_4680G10, V3.Lp_chr3_0G5706, V3.Lp_chr2_0G7264, V3.Lp_chr3_0G26040, V3.Lp_chr7_0.1G8640, V3.Lp_chr4_0G4736, V3.Lp_chr4_0G10344, V3.Lp_chr4_0G12388, V3.Lp_chr7_0.1G1258, V3.Lp_chr5_0G4690, V3.Lp_chr1_0G17982, V3.Lp_chr1_0G9386, V3.Lp_chr4_0G15128, V3.Lp_chr4_0G6472, V3.Lp_scaffold_4807G36, V3.Lp_chr6_0G6374, V3.Lp_chr4_0G5950,
V3.Lp_chr4_0G27548, V3.Lp_chr7_0.1G9600, V3.Lp_chr4_0G21692, V3.Lp_chr1_0G14030, V3.Lp_chr2_0G3270, V3.Lp_chr2_0G1164, V3.Lp_chr4_0G29628, V3.Lp_chr4_0G22014, V3.Lp_chr2_0G8654, V3.Lp_chr1_0G2704, V3.Lp_chr7_0.1G8162, V3.Lp_chr4_0G18156, V3.Lp_chr2_0G12964, V3.Lp_chr6_0G16352, V3.Lp_scaffold_4807G18, V3.Lp_chr4_0G7638, V3.Lp_chr7_0.1G7786, V3.Lp_chr1_0G15020, V3.Lp_chr7_0.1G402, V3.Lp_chr3_0G19042, V3.Lp_chr2_0G14046, V3.Lp_chr4_0G18546, V3.Lp_chr2_0G4474, V3.Lp_scaffold_1713G2, V3.Lp_chr3_0G7118,
V3.Lp_chr7_0.1G1260, V3.Lp_chr6_0G11848, V3.Lp_chr7_0.1G1200, V3.Lp_chr6_0G18962, V3.Lp_chr3_0G14316, V3.Lp_chr7_0.1G8354, V3.Lp_chr2_0G18464, V3.Lp_chr6_0G50, V3.Lp_chr1_0G13554, V3.Lp_scaffold_891G48, V3.Lp_chr3_0G12322, V3.Lp_chr3_0G12574, V3.Lp_chr5_0G17232, V3.Lp_chr4_0G6474, V3.Lp_chr6_0G18394, V3.Lp_chr4_0G12652, V3.Lp_chr7_0.1G9660, V3.Lp_chr2_0G12962, V3.Lp_chr1_0G17908, V3.Lp_chr2_0G14062, V3.Lp_chr4_0G19490, V3.Lp_chr6_0G4964, V3.Lp_chr7_0.1G3756, V3.Lp_chr7_0.1G1264, V3.Lp_chr4_0G462,
V3.Lp_chr4_0G2402, V3.Lp_scaffold_5331G42, V3.Lp_chr6_0G10928, V3.Lp_chr3_0G34, V3.Lp_chr2_0G8520, V3.Lp_chr7_0.1G1226, V3.Lp_chr2_0G4494, V3.Lp_chr5_0G2948, V3.Lp_chr4_0G27622, V3.Lp_chr5_0G15844, V3.Lp_chr5_0G2958, V3.Lp_scaffold_604G48, V3.Lp_chr6_0G2260, V3.Lp_chr6_0G5772, V3.Lp_chr3_0G10780, V3.Lp_chr6_0G18960, V3.Lp_chr3_0G17206, V3.Lp_chr5_0G2562, V3.Lp_chr4_0G4214, V3.Lp_chr7_0.1G11100, V3.Lp_chr2_0G3748, V3.Lp_scaffold_4680G8, V3.Lp_chr6_0G16572, V3.Lp_chr4_0G14094, V3.Lp_chr4_0G17040,
V3.Lp_chr3_0G9926, V3.Lp_chr7_0.1G8384, V3.Lp_chr1_0G3338, V3.Lp_chr4_0G2902, V3.Lp_chr5_0G17220, V3.Lp_chr3_0G19784, V3.Lp_chr6_0G20324, V3.Lp_chr4_0G22664

Identifier: 17
Child terms with annotated genes: Protein biosynthesis > ribosome biogenesis (250); Protein biosynthesis > aminoacyl-tRNA synthetase activities (75); Protein biosynthesis > mRNA quality control (42); Protein biosynthesis > translation initiation (60); Protein biosynthesis > translation elongation (27); Protein biosynthesis > translation termination (4); Protein biosynthesis > organelle machinery (158)
